Pyridoxine 5'-phosphate biosynthesis in Brenneria corticis

Class: Cofactor biosynthesis. Proteins placed by automatic annotation (unreviewed entries).

Sub-pathway: pyridoxine 5'-phosphate from D-erythrose 4-phosphate
Step 1 of 5: erythrose-4-phosphate dehydrogenase (EC 1.2.1.72). Genes: epd (DDT56_08435, A0A2U1U521)
  D-erythrose 4-phosphate + NAD(+) + H2O = 4-phospho-D-erythronate + NADH + 2 H(+) [RHEA:12056]
Step 2 of 5: 4-phosphoerythronate dehydrogenase (EC 1.1.1.290). Genes: pdxB (DDT56_10535, A0A2U1U2Q8)
  4-phospho-D-erythronate + NAD(+) = (R)-3-hydroxy-2-oxo-4-phosphooxybutanoate + NADH + H(+) [RHEA:18829]
Step 3 of 5: phosphoserine transaminase (EC 2.6.1.52). Genes: serC (DDT56_07210, A0A2U1U6W1)
  O-phospho-L-serine + 2-oxoglutarate = 3-phosphooxypyruvate + L-glutamate [RHEA:14329]
  4-(phosphooxy)-L-threonine + 2-oxoglutarate = (R)-3-hydroxy-2-oxo-4-phosphooxybutanoate + L-glutamate [RHEA:16573]
Step 4 of 5: 4-hydroxythreonine-4-phosphate dehydrogenase (EC 1.1.1.262). Genes: pdxA (DDT56_08775, A0A2U1U593)
  4-(phosphooxy)-L-threonine + NAD(+) = 3-amino-2-oxopropyl phosphate + CO2 + NADH [RHEA:32275]
Step 5 of 5: pyridoxine 5'-phosphate synthase (EC 2.6.99.2). Genes: pdxJ (DDT56_19980, A0A2U1TPJ9)
  3-amino-2-oxopropyl phosphate + 1-deoxy-D-xylulose 5-phosphate = pyridoxine 5'-phosphate + phosphate + 2 H2O + H(+) [RHEA:15265]
